Pyruvate fermentation in Azospirillum griseum

Class: Fermentation. Proteins placed by automatic annotation (unreviewed entries).

Sub-pathway: formate from pyruvate
Step 1 of 1: formate C-acetyltransferase (EC 2.3.1.54). Genes: pflB (EJ903_14870, A0A431VGF1)
  formate + acetyl-CoA = pyruvate + CoA [RHEA:11844]
